Polypeptide chain elongation in Aspergillus phoenicis ATCC 13157

Class: Protein biosynthesis. Proteins placed by automatic annotation (unreviewed entries).

Member. Genes: M752DRAFT_340533 (A0A370P3E2)
  ATP + H2O = ADP + phosphate + H(+) [RHEA:13065]
Other members. Genes: MEF1 (M752DRAFT_245486, A0A370PYH8)
